Organism: Clavibacter michiganensis subsp. michiganensis NCPPB 382. Proteins placed by automatic annotation (unreviewed entries).

Sub-pathway: D-glyceraldehyde 3-phosphate and beta-D-fructose 6-phosphate from D-ribose 5-phosphate and D-xylulose 5-phosphate (non-oxidative stage)
Step 2 of 3: transaldolase (EC 2.2.1.2). Genes: talA (CMM_1735, A5CRS8)
  D-sedoheptulose 7-phosphate + D-glyceraldehyde 3-phosphate = D-erythrose 4-phosphate + beta-D-fructose 6-phosphate [RHEA:17053]

Sub-pathway: D-ribulose 5-phosphate from D-glucose 6-phosphate (oxidative stage)
Step 1 of 3: glucose-6-phosphate dehydrogenase (NADP(+)) (EC 1.1.1.49); glucose-6-phosphate dehydrogenase [NAD(P)(+)] (EC 1.1.1.363). Genes: zwfA2 (CMM_1737, A5CRT0)
  D-glucose 6-phosphate + NADP(+) = 6-phospho-D-glucono-1,5-lactone + NADPH + H(+) [RHEA:15841]
Step 2 of 3: 6-phosphogluconolactonase (EC 3.1.1.31). Genes: pglA (CMM_1739, A5CRT2)
  6-phospho-D-glucono-1,5-lactone + H2O = 6-phospho-D-gluconate + H(+) [RHEA:12556]
Step 3 of 3: phosphogluconate dehydrogenase (NADP(+)-dependent, decarboxylating) (EC 1.1.1.44). Genes: gndA2 (CMM_2272, A5CTB7)
  6-phospho-D-gluconate + NADP(+) = D-ribulose 5-phosphate + CO2 + NADPH [RHEA:10116]

Pathway: pentose phosphate pathway (carbohydrate degradation) in Clavibacter michiganensis subsp. michiganensis NCPPB 382.
